Nitrate reduction (denitrification) in Soonwooa buanensis

Class: Nitrogen metabolism. Proteins placed by automatic annotation (unreviewed entries).

Sub-pathway: dinitrogen from nitrate
Step 2 of 4: nitrite reductase (NO-forming) (EC 1.7.2.1). Genes: SAMN05660477_02864 (A0A1T5GHZ5)
  nitric oxide + Fe(III)-[cytochrome c] + H2O = Fe(II)-[cytochrome c] + nitrite + 2 H(+) [RHEA:15233]
